(R)-mevalonate biosynthesis in Octopus sinensis

Class: Metabolic intermediate biosynthesis. Proteins placed by automatic annotation (unreviewed entries).

Sub-pathway: (R)-mevalonate from acetyl-CoA
Step 2 of 3: hydroxymethylglutaryl-CoA synthase (EC 2.3.3.10). Genes: LOC115226627 (A0A6P7TUB8)
  acetoacetyl-CoA + acetyl-CoA + H2O = (3S)-3-hydroxy-3-methylglutaryl-CoA + CoA + H(+) [RHEA:10188]
Step 3 of 3: hydroxymethylglutaryl-CoA reductase (NADPH) (EC 1.1.1.34). Genes: LOC115220261 (A0A6P7T5R9), LOC115231806 (A0A7E6EM72)
  (R)-mevalonate + 2 NADP(+) + CoA = (3S)-3-hydroxy-3-methylglutaryl-CoA + 2 NADPH + 2 H(+) [RHEA:15989]
